Organism: Triticum aestivum
Source: MapMan bin assignment (PLAZA 5.0)

Genes assigned to this bin (6):
LOC123047613 LOC123147652 LOC123156211 LOC123055423 LOC123191246 LOC123169356

MapMan bin: Solute transport > carrier-mediated transport > DMT superfamily > NST-TPT group > phosphometabolite transporter (KVAG)
Identifier: 24.2.1.1.2
Parent bin: Solute transport > carrier-mediated transport > DMT superfamily > NST-TPT group
